Bacillus pacificus NCCP 15909
=============================

Carbohydrate-active enzymes of this genome, by CAZy family (locus or protein name [GenBank protein]).
Taxonomy ID: 2026187
Lineage: cellular organisms; Bacteria; Bacillati; Bacillota; Bacilli; Caryophanales; Bacillaceae; Bacillus; Bacillus cereus group
Glycoside Hydrolases (GH) in 23 proteins; GlycosylTransferases (GT) in 32 proteins; Carbohydrate Esterases (CE) in 11 proteins; Auxiliary Activitys (AA) in 2 proteins; Carbohydrate-Binding Modules (CBM) in 10 proteins

GH4
  FPL01_17995 (CelF) [QHH90437.1]
GH13
  FPL01_25620 [QHH91666.1]
  FPL01_11980 (MalL) [QHH89401.1]
  FPL01_21810 [QHH91043.1]
GH18
  FPL01_10470 [QHH89135.1]
GH23
  FPL01_00335 [QHH87490.1]
  FPL01_28120 [QHH92100.1]
GH25
  FPL01_10265 [QHH89101.1]
  FPL01_06190 [QHH88439.1]
GH32
  FPL01_00875 [QHH87569.1]
GH73
  FPL01_01730 [QHH87727.1]
GH78
  FPL01_03540 [QHH88025.1]
GH113
  FPL01_08235 [QHH88765.1]
GH126
  FPL01_18090 [QHH90454.1]
GH170
  FPL01_23940 [QHH91383.1]
  FPL01_23770 [QHH91352.1]
  FPL01_23800 [QHH91357.1]
GHnc
  FPL01_02510 [QHH87854.1]
  FPL01_19290 [QHH90669.1]
GT1
  FPL01_05335 [QHH88309.1]
  FPL01_03040 [QHH92190.1]
GT2
  FPL01_18180 [QHH90470.1]
  FPL01_19195 [QHH90652.1]
  FPL01_25885 [QHH91713.1]
  FPL01_03735 [QHH88055.1]
  FPL01_00560 (SunS) (fragment) [QHH87522.1]
  FPL01_18360 [QHH90504.1]
  FPL01_25865 [QHH91710.1]
  FPL01_19180 [QHH90649.1]
GT2+GT2
  FPL01_22215 [QHH91116.1]
  FPL01_22200 [QHH92301.1]
  FPL01_07195 [QHH88599.1]
GT4
  FPL01_18380 [QHH90508.1]
  FPL01_19150 [QHH92282.1]
  FPL01_19310 [QHH90673.1]
  FPL01_27535 (BshA) [QHH92002.1]
GT4+GT2
  FPL01_21260 [QHH90956.1]
GT5
  FPL01_16430 (GlgA) [QHH90176.1]
GT26
  FPL01_19145 [QHH90643.1]
  FPL01_06440 [QHH88483.1]
GT28
  FPL01_11450 (MurG) [QHH89307.1]
GT35
  FPL01_16425 (GlgP) [QHH90175.1]
GT51
  FPL01_25110 [QHH91585.1]
  FPL01_22470 [QHH91144.1]
  FPL01_18915 [QHH90602.1]
GT102
  FPL01_03740 [QHH88056.1]
GT119
  FPL01_11455 (SpovE) [QHH89308.1]
  FPL01_12735 [QHH89534.1]
  FPL01_25860 [QHH91709.1]
GT121
  FPL01_18350 (fragment) [QHH90502.1]
CE4
  FPL01_02470 [QHH87848.1]
  FPL01_20450 (PdaB) [QHH90848.1]
  FPL01_22115 (PdaA) [QHH91098.1]
  FPL01_09895 (PdaB) [QHH89037.1]
  FPL01_02525 [QHH87856.1]
  FPL01_17970 [QHH90432.1]
  FPL01_10905 [QHH89209.1]
  FPL01_06775 [QHH88535.1]
  FPL01_01890 [QHH87754.1]
CE9
  FPL01_12195 (NagA) [QHH92238.1]
CE14
  FPL01_27530 (Bshb1) [QHH92001.1]
AA10
  FPL01_01125 [QHH87610.1]
  FPL01_06230 [QHH88447.1]
CBM34+GH13
  FPL01_11975 [QHH89400.1]
CBM48+GH13
  FPL01_16445 (GlgB) [QHH90179.1]
CBM50
  FPL01_27255 [QHH91950.1]
  FPL01_27290 [QHH91956.1]
  FPL01_14090 (ExsA) [QHH89777.1]
  FPL01_14250 (SpoviD) [QHH89804.1]
CBM50+CBM50
  FPL01_10680 [QHH89169.1]
CBM50+CBM50+GH18
  FPL01_09840 [QHH89027.1]
CBM68+CBM48+GH13
  FPL01_15545 (PulA) [QHH90028.1]